Pathway: Acarbose and validamycin biosynthesis - Thioploca ingrica
KEGG pathway tig00525
Organism: Thioploca ingrica (Prokaryotes > Bacteria > other Gammaproteobacteria > Thioploca)
Derived from the reference map by orthology, which does not show that the pathway is active here.
Class: Metabolism > Biosynthesis of other secondary metabolites

## Reactions
* D-Glucose 1-phosphate => dTDP-glucose. dTTP + D-Glucose 1-phosphate <=> Diphosphate + dTDP-glucose (R02328, EC 2.7.7.24). Catalysed by glucose-1-phosphate thymidylyltransferase: THII_1346.
* dTDP-glucose => dTDP-4-oxo-6-deoxy-D-glucose. dTDP-glucose <=> dTDP-4-oxo-6-deoxy-D-glucose + H2O (R06513, EC 4.2.1.46). Catalysed by dTDP-glucose 4,6-dehydratase: THII_1347.
